Organism: Acinetobacter tianfuensis. Proteins placed by automatic annotation (unreviewed entries).

Sub-pathway: (S)-tetrahydrodipicolinate from L-aspartate
Step 1 of 4: aspartate kinase (EC 2.7.2.4). Genes: D7V32_09350 (A0A3A8EK03)
  L-aspartate + ATP = 4-phospho-L-aspartate + ADP [RHEA:23776]
Step 2 of 4: aspartate-semialdehyde dehydrogenase (EC 1.2.1.11). Genes: asd (D7V32_07575, A0A3A8EC46)
  L-aspartate 4-semialdehyde + phosphate + NADP(+) = 4-phospho-L-aspartate + NADPH + H(+) [RHEA:24284]
Step 3 of 4: 4-hydroxy-tetrahydrodipicolinate synthase (EC 4.3.3.7). Genes: dapA (D7V32_12450, A0A3A8E7H9)
  L-aspartate 4-semialdehyde + pyruvate = (2S,4S)-4-hydroxy-2,3,4,5-tetrahydrodipicolinate + H2O + H(+) [RHEA:34171]
Step 4 of 4: 4-hydroxy-tetrahydrodipicolinate reductase (EC 1.17.1.8). Genes: dapB (D7V32_07180, A0A3A8ECU8)
  (S)-2,3,4,5-tetrahydrodipicolinate + NADP(+) + H2O = (2S,4S)-4-hydroxy-2,3,4,5-tetrahydrodipicolinate + NADPH + H(+) [RHEA:35331]
  (S)-2,3,4,5-tetrahydrodipicolinate + NAD(+) + H2O = (2S,4S)-4-hydroxy-2,3,4,5-tetrahydrodipicolinate + NADH + H(+) [RHEA:35323]

Sub-pathway: DL-2,6-diaminopimelate from (S)-tetrahydrodipicolinate
Step 1 of 1: diaminopimelate dehydrogenase (EC 1.4.1.16). Genes: D7V32_10970 (A0A3A8EKQ9)
  meso-2,6-diaminopimelate + NADP(+) + H2O = (S)-2-amino-6-oxoheptanedioate + NH4(+) + NADPH + H(+) [RHEA:13561]

Sub-pathway: LL-2,6-diaminopimelate from (S)-tetrahydrodipicolinate (succinylase route)
Step 1 of 3: 2,3,4,5-tetrahydropyridine-2,6-dicarboxylate N-succinyltransferase (EC 2.3.1.117). Genes: dapD (D7V32_15715, A0A3A8EEJ9)
  (S)-2,3,4,5-tetrahydrodipicolinate + succinyl-CoA + H2O = (S)-2-succinylamino-6-oxoheptanedioate + CoA [RHEA:17325]
Step 3 of 3: succinyl-diaminopimelate desuccinylase (EC 3.5.1.18). Genes: dapE (D7V32_00100, A0A3A8EHV1)
  N-succinyl-(2S,6S)-2,6-diaminopimelate + H2O = (2S,6S)-2,6-diaminopimelate + succinate [RHEA:22608]

Sub-pathway: DL-2,6-diaminopimelate from LL-2,6-diaminopimelate
Step 1 of 1: diaminopimelate epimerase (EC 5.1.1.7). Genes: dapF (D7V32_05265, A0A3A8EVZ2)
  (2S,6S)-2,6-diaminopimelate = meso-2,6-diaminopimelate [RHEA:15393]

Sub-pathway: L-lysine from DL-2,6-diaminopimelate
Step 1 of 1: diaminopimelate decarboxylase (EC 4.1.1.20). Genes: lysA (D7V32_05260, A0A3A8EC81)
  meso-2,6-diaminopimelate + H(+) = L-lysine + CO2 [RHEA:15101]

Pathway: L-lysine biosynthesis via DAP pathway (amino-acid biosynthesis) in Acinetobacter tianfuensis.
